L-phenylalanine biosynthesis in Billgrantia gudaonensis

Class: Amino-acid biosynthesis. Proteins placed by automatic annotation (unreviewed entries).

Sub-pathway: phenylpyruvate from prephenate
Step 1 of 1: prephenate dehydratase (EC 4.2.1.51); chorismate mutase (EC 5.4.99.5). Genes: SAMN04487954_108167 (A0A1G8X3M4)
  prephenate + H(+) = 3-phenylpyruvate + CO2 + H2O [RHEA:21648]
  chorismate = prephenate [RHEA:13897]
